A KEGG organism pathway
Organism: Pedobacter paludisoli MW01-1-1 (Prokaryotes > Bacteria > Bacteroidota > Sphingobacteriales)
Derived from the reference map by orthology, which does not show that the pathway is active here.
Only part of this genome's gene assignments is listed here.

Interactions and regulation (reference wiring, genes placed by orthology):
lpxA activates KDO2-lipid A.

Genes:
lpxA (ACJVDK_13920): UDP-N-acetylglucosamine acyltransferase [K00677; EC 2.3.1.129]

This pathway is Cationic antimicrobial peptide (CAMP) resistance - Pedobacter paludisoli MW01-1-1.
KEGG pathway pedm01503
Class: Human Diseases > Drug resistance: antimicrobial

Cationic antimicrobial peptides (CAMPs) play an important role in host defense against microbial infection and are key components of the innate immune response. These are found among all classes of life ranging from prokaryotes to humans. In addition to the natural peptides, thousands of synthetic variants have been produced. CAMPs weaken the integrity of the bacterial inner and outer membranes and subsequently kill bacterial cells. On the other hand, bacteria have developed a number of mechanisms against CAMPs. These resistance mechanisms include decreased affinity to CAMPs by substitution of anionic cell surface constituents with cationic molecules; biosynthesis and crosslinking of cell envelope components; external trapping mechanisms that bind or neutralize the CAMPs by direct secretion of proteins, or the release of CAMPs binding molecules from the host cell surface; membrane efflux pumps; and production of peptidases.
